Pathway: Alanine, aspartate and glutamate metabolism - Acinetobacter schindleri
KEGG pathway asj00250
Organism: Acinetobacter schindleri (Prokaryotes > Bacteria > other Gammaproteobacteria > Acinetobacter)
Derived from the reference map by orthology, which does not show that the pathway is active here.
Only part of this genome's gene assignments is listed here.
Class: Metabolism > Amino acid metabolism

## Reactions
* Succinate semialdehyde => Succinate. Succinate semialdehyde + NAD+ + H2O <=> Succinate + NADH + H+ (R00713, EC 1.2.1.16). Catalysed by succinate-semialdehyde dehydrogenase / glutarate-semialdehyde dehydrogenase: AsACE_CH02731.
* Succinate semialdehyde => Succinate. Succinate semialdehyde + NADP+ + H2O <=> Succinate + NADPH + H+ (R00714, EC 1.2.1.16, 1.2.1.79). Catalysed by succinate-semialdehyde dehydrogenase / glutarate-semialdehyde dehydrogenase: AsACE_CH02731.
* L-Glutamate <=> Ammonia + 2-Oxoglutarate. L-Glutamate + NADP+ + H2O <=> 2-Oxoglutarate + Ammonia + NADPH + H+ (R00248, EC 1.4.1.13, 1.4.1.4). Catalysed by glutamate dehydrogenase (NADP+): gdhA (AsACE_CH00866); glutamate synthase (NADPH) large chain: gltB (AsACE_CH02594); glutamate synthase (NADPH) small chain: gltD (AsACE_CH02593).
* L-Glutamine + 2-Oxoglutarate => L-Glutamate. 2 L-Glutamate + NADP+ <=> L-Glutamine + 2-Oxoglutarate + NADPH + H+ (R00114, EC 1.4.1.13). Catalysed by glutamate synthase (NADPH) large chain: gltB; glutamate synthase (NADPH) small chain: gltD.
* L-Glutamate => L-Glutamine. ATP + L-Glutamate + Ammonia <=> ADP + Orthophosphate + L-Glutamine (R00253, EC 6.3.1.2). Catalysed by glutamine synthetase: glnA (AsACE_CH00950).
* L-Glutamine => Ammonia + L-Glutamate. L-Glutamine + H2O <=> L-Glutamate + Ammonia (R00256, EC 3.5.1.2, 6.3.5.5). Catalysed by glutaminase: glsA (AsACE_CH00778); carbamoyl-phosphate synthase large subunit: carB (AsACE_CH02040); carbamoyl-phosphate synthase small subunit: carA (AsACE_CH02039).
* L-Glutamine => Carbamoyl phosphate. 2 ATP + L-Glutamine + HCO3- + H2O <=> 2 ADP + Orthophosphate + L-Glutamate + Carbamoyl phosphate (R00575, EC 6.3.5.5). Catalysed by carbamoyl-phosphate synthase large subunit: carB; carbamoyl-phosphate synthase small subunit: carA.
* L-Glutamine => D-Glucosamine 6-phosphate. L-Glutamine + D-Fructose 6-phosphate <=> L-Glutamate + D-Glucosamine 6-phosphate (R00768, EC 2.6.1.16). Catalysed by glutamine---fructose-6-phosphate transaminase (isomerizing): glmS (AsACE_CH02785).
* L-Glutamine => 5-Phosphoribosylamine. 5-Phosphoribosylamine + Diphosphate + L-Glutamate <=> L-Glutamine + 5-Phospho-alpha-D-ribose 1-diphosphate + H2O (R01072, EC 2.4.2.14). Catalysed by amidophosphoribosyltransferase: purF (AsACE_CH01076).
* (S)-1-Pyrroline-5-carboxylate <=> L-Glutamate. (S)-1-Pyrroline-5-carboxylate + NAD+ + 2 H2O <=> L-Glutamate + NADH + H+ (R00707, EC 1.2.1.88). Catalysed by RHH-type transcriptional regulator, proline utilization regulon repressor / proline dehydrogenase / delta 1-pyrroline-5-carboxylate dehydrogenase: putA (AsACE_CH01244).
* (S)-1-Pyrroline-5-carboxylate <=> L-Glutamate. (S)-1-Pyrroline-5-carboxylate + NADP+ + 2 H2O <=> L-Glutamate + NADPH + H+ (R00708, EC 1.2.1.88). Catalysed by RHH-type transcriptional regulator, proline utilization regulon repressor / proline dehydrogenase / delta 1-pyrroline-5-carboxylate dehydrogenase: putA.
* L-Aspartate <=> Oxaloacetate. L-Aspartate + 2-Oxoglutarate <=> Oxaloacetate + L-Glutamate (R00355, EC 2.6.1.1). Catalysed by aspartate aminotransferase: aatA (AsACE_CH01889).
* L-Aspartate => Oxaloacetate. L-Aspartate + H2O + Oxygen <=> Oxaloacetate + Ammonia + Hydrogen peroxide (R00357, EC 1.4.3.16). Catalysed by L-aspartate oxidase: nadB (AsACE_CH01905).
* L-Aspartate => Fumarate. L-Aspartate <=> Fumarate + Ammonia (R00490, EC 4.3.1.1). Catalysed by aspartate ammonia-lyase: aspA (AsACE_CH01247).
* L-Aspartate => N6-(1,2-Dicarboxyethyl)-AMP. GTP + IMP + L-Aspartate <=> GDP + Orthophosphate + N6-(1,2-Dicarboxyethyl)-AMP (R01135, EC 6.3.4.4). Catalysed by adenylosuccinate synthase: purA (AsACE_CH01807).
* N6-(1,2-Dicarboxyethyl)-AMP => Fumarate. N6-(1,2-Dicarboxyethyl)-AMP <=> Fumarate + AMP (R01083, EC 4.3.2.2). Catalysed by adenylosuccinate lyase: purB (AsACE_CH01005).
* L-Aspartate => N-Carbamoyl-L-aspartate. Carbamoyl phosphate + L-Aspartate <=> Orthophosphate + N-Carbamoyl-L-aspartate (R01397, EC 2.1.3.2). Catalysed by aspartate carbamoyltransferase catalytic subunit: pyrB (AsACE_CH01051).
* L-Aspartate => N-(L-Arginino)succinate. ATP + L-Citrulline + L-Aspartate <=> AMP + Diphosphate + N-(L-Arginino)succinate (R01954, EC 6.3.4.5). Catalysed by argininosuccinate synthase: argG (AsACE_CH00915).
* N-(L-Arginino)succinate => Fumarate. N-(L-Arginino)succinate <=> Fumarate + L-Arginine (R01086, EC 4.3.2.1). Catalysed by argininosuccinate lyase: argH (AsACE_CH00224).
